Lysine degradation II

Organism: Pinus taeda
Source: Plant Reactome R-PTA-1119365

Inferred computationally, by protein orthology, from the curated rice pathway; names of forms and residue numbers follow that pathway's proteins.

Part of: Amino acid catabolism

Steps, following the curated links (steps without a link are placed after those that make their inputs):

Step 1. 2-ketoadipate + lipoamide ---> S-glutaryldihydroliopamide + CO2
Equation: 2-OA + LIPAM => S-glutaryldihydrolipoamide + CO2
Compartment: mitochondrial matrix
Enzyme or catalyst: Homologues of 2-oxoglutarate dehydrogenase E1 component, oxoglutarate dehydrogenase (succinyl-transferring) activity (EC 1.2.4.2)
Where:
  2-OA = 2-oxoadipate(2-)
  LIPAM = lipoamide
  S-glutaryldihydrolipoamide = S(8)-glutaryldihydrolipoamide
  Homologues of 2-oxoglutarate dehydrogenase E1 component = any of PITA_000012772-RA, PITA_000019274-RA
Next: step 2

Step 2. S-glutaryldihydrolipoamide + succinyl-CoA ----> Glutaryl-CoA + S-succinyldihydrolipoamide
Equation: S-glutaryldihydrolipoamide + SUCC-CoA => S-succinyldihydrolipoamide + GL-CoA
Compartment: mitochondrial matrix
Enzyme or catalyst: Homologues of 2-oxoglutarate dehydrogenase E2 component, dihydrolipoyllysine-residue succinyltransferase activity (EC 2.3.1.61)
Where:
  SUCC-CoA = succinyl-CoA(5-)
  S-succinyldihydrolipoamide = S(8)-succinyldihydrolipoamide
  GL-CoA = glutaryl-CoA(5-)
  Homologues of 2-oxoglutarate dehydrogenase E2 component = any of PITA_000031407-RA, PITA_000005351-RA, PITA_000085517-RA, PITA_000067482-RA, PITA_000074655-RA, PITA_000015540-RA, PITA_000040786-RA, PITA_000024997-RA, PITA_000031406-RA

Step 3. NADPH + L-Lys + alpha-ketoglutarate-----> SACN + H2O + NADP+
Equation: 2OG [mitochondrial matrix] + L-Lys [mitochondrial matrix] + NADPH [mitochondrial matrix] => H2O + NADP+ [mitochondrial matrix] + SACN [mitochondrial matrix]
Enzyme or catalyst: PITA_000013063-RA [mitochondrion], saccharopine dehydrogenase (NADP+, L-lysine-forming) activity (EC 1.5.1.8)
Where:
  2OG = 2-oxoglutarate(2-)
  L-Lys = L-lysinium(1+)
  SACN = L-saccharopinate(1-)

Step 4. 2-aminoadipate-6-semialdehyde + NAD + H2O ---> alpha-aminoadipate + NADH
Equation: H2O + 2-aminoadipate-6-semialdehyde [mitochondrial matrix] + NAD+ [mitochondrial matrix] => alpha-aminoadipate [mitochondrial matrix] + NADH [mitochondrial matrix]
Enzyme or catalyst: Homologues of aminoadipate semialdehyde dehydrogenase [mitochondrial matrix], L-aminoadipate-semialdehyde dehydrogenase [NAD(P)+] activity (EC 1.2.1.31)
Where:
  2-aminoadipate-6-semialdehyde = allysine
  alpha-aminoadipate = 2-aminoadipic acid
  Homologues of aminoadipate semialdehyde dehydrogenase = any of PITA_000070588-RA, PITA_000056763-RA, PITA_000011965-RA, PITA_000017681-RA

Members (16): PITA_000005351-RA, PITA_000011965-RA, PITA_000012772-RA, PITA_000013063-RA, PITA_000015540-RA, PITA_000017681-RA, PITA_000019274-RA, PITA_000024997-RA, PITA_000031406-RA, PITA_000031407-RA, PITA_000040786-RA, PITA_000056763-RA, PITA_000067482-RA, PITA_000070588-RA, PITA_000074655-RA, PITA_000085517-RA